Interleukin-2 family signaling

Organism: Xenopus tropicalis
Source: Reactome R-XTR-451927; GO: cytokine-mediated signaling pathway (GO:0019221)

Inferred computationally, by protein orthology, from the curated human pathway; names of forms and residue numbers follow that pathway's proteins.

PMID: 18817510, 16868550, 25200249, 19543225, 29055036

Part of: Signaling by Interleukins
Contains the pathways:
- Interleukin-15 signaling
- Interleukin-9 signaling
- Interleukin-2 signaling

Members (sub-pathways included) (8): A0A803J6M0, LOC101733452, csf2rb, il2rb, jak1, jak3, stat1, stat5b